Peptidyl-diphthamide biosynthesis in Pisolithus tinctorius Marx 270

Class: Protein modification. Proteins placed by automatic annotation (unreviewed entries).

Member: 2-(3-amino-3-carboxypropyl)histidine synthase (EC 2.5.1.108). Genes: M404DRAFT_123442 (A0A0C3KTZ4)
  L-histidyl-[translation elongation factor 2] + S-adenosyl-L-methionine = 2-[(3S)-amino-3-carboxypropyl]-L-histidyl-[translation elongation factor 2] + S-methyl-5'-thioadenosine + H(+) [RHEA:36783]
Member: diphthine methyl ester synthase (EC 2.1.1.314). Genes: M404DRAFT_995560 (A0A0C3PNF0)
  2-[(3S)-amino-3-carboxypropyl]-L-histidyl-[translation elongation factor 2] + 4 S-adenosyl-L-methionine = diphthine methyl ester-[translation elongation factor 2] + 4 S-adenosyl-L-homocysteine + 3 H(+) [RHEA:42652]
Member. Genes: M404DRAFT_996368 (A0A0C3P7V2)
  [3Fe-4S](1+)-[protein] + Fe(2+)-[Dph3] = [3Fe-4S](0)-[protein] + Fe(3+)-[Dph3] [RHEA:71235]
  2 [3Fe-4S](0)-[protein] + 2 Fe(2+)-[Dph3] + NADH = 2 [4Fe-4S](1+)-[protein] + 2 [Dph3] + NAD(+) + H(+) [RHEA:71239]
Other members. Genes: M404DRAFT_140603 (A0A0C3K7I9), M404DRAFT_966125 (A0A0C3NUU5), M404DRAFT_137936 (A0A0C3PGA7)
